1,6-anhydro-N-acetylmuramate degradation in Vibrio ouci

Class: Amino-sugar metabolism. Proteins placed by automatic annotation (unreviewed entries).

Member: anhydro-N-acetylmuramic acid kinase (EC 2.7.1.170). Genes: anmK (ELS82_13745, A0A4Y8WFB0)
  1,6-anhydro-N-acetyl-beta-muramate + ATP + H2O = N-acetyl-D-muramate 6-phosphate + ADP + H(+) [RHEA:24952]
Member: N-acetylmuramic acid 6-phosphate etherase (EC 4.2.1.126). Genes: murQ (ELS82_13750, A0A4Y8WDH2)
  N-acetyl-D-muramate 6-phosphate + H2O = N-acetyl-D-glucosamine 6-phosphate + (R)-lactate [RHEA:26410]
